Organism: Oryza sativa Kitaake
Source: MapMan bin assignment (PLAZA 5.0)

Platform subcomplex (3):
OsKitaake05g128600, OsKitaake12g219000, OsKitaake02g360200

Arc lamp subcomplex (5):
OsKitaake06g253503, OsKitaake03g103000, OsKitaake06g218300, OsKitaake02g273600, OsKitaake05g037300

Catalytic core subcomplex (4):
OsKitaake03g148500, OsKitaake07g112500, OsKitaake04g175000, OsKitaake05g276300

MapMan bin: Cell cycle organisation > mitosis and meiosis > metaphase to anaphase transition > Anaphase-Promoting Complex/Cyclosome (APC/C)-dependent ubiquitination > APC/C E3 ubiquitin protein ligase complex
Identifier: 13.3.3.1.1
Parent bin: Cell cycle organisation > mitosis and meiosis > metaphase to anaphase transition > Anaphase-Promoting Complex/Cyclosome (APC/C)-dependent ubiquitination
Child terms with annotated genes: Cell cycle organisation > mitosis and meiosis > metaphase to anaphase transition > Anaphase-Promoting Complex/Cyclosome (APC/C)-dependent ubiquitination > APC/C E3 ubiquitin protein ligase complex > platform subcomplex (3); Cell cycle organisation > mitosis and meiosis > metaphase to anaphase transition > Anaphase-Promoting Complex/Cyclosome (APC/C)-dependent ubiquitination > APC/C E3 ubiquitin protein ligase complex > arc lamp subcomplex (5); Cell cycle organisation > mitosis and meiosis > metaphase to anaphase transition > Anaphase-Promoting Complex/Cyclosome (APC/C)-dependent ubiquitination > APC/C E3 ubiquitin protein ligase complex > catalytic core subcomplex (4)
